Thiamine diphosphate biosynthesis in Erinaceus europaeus

Class: Cofactor biosynthesis. Proteins placed by automatic annotation (unreviewed entries).

Sub-pathway: thiamine diphosphate from thiamine
Step 1 of 1. Genes: TPK1 (A0A1S3WAF4)
  thiamine + UTP = thiamine diphosphate + UMP + H(+) [RHEA:79423]
